# Secondary metabolism > terpenoids > cycloartenol biosynthesis > squalene epoxidase

Organism: Oryza sativa Japonica Group
Source: MapMan bin assignment (MapMan store resource 541)

Genes assigned to this bin (2):
- LOC4332152 (squalene monooxygenase SE1)
- LOC4332153 (squalene monooxygenase SE1)

Identifier: 9.1.5.2
Parent bin: Secondary metabolism > terpenoids > cycloartenol biosynthesis
